Organism: Mesorhizobium temperatum. Proteins placed by automatic annotation (unreviewed entries).

Sub-pathway: S-adenosyl-L-methionine from L-methionine
Step 1 of 1: methionine adenosyltransferase (EC 2.5.1.6). Genes: metK (CIT26_30340, A0A271LD91)
  L-methionine + ATP + H2O = S-adenosyl-L-methionine + phosphate + diphosphate [RHEA:21080]

Not placed at a step:
Other members. Genes: CIT26_16705 (A0A271LMJ3)

Pathway: S-adenosyl-L-methionine biosynthesis (amino-acid biosynthesis) in Mesorhizobium temperatum.
